Pathway: Valine, leucine and isoleucine degradation - Rhizorhabdus dicambivorans
KEGG pathway rdi00280
Organism: Rhizorhabdus dicambivorans (Prokaryotes > Bacteria > Alphaproteobacteria > Rhizorhabdus)
Genes are placed on KEGG's reference pathway by orthology. The organism may not use every step.
Class: Metabolism > Amino acid metabolism

[Propanoyl-CoA metabolism, propanoyl-CoA => succinyl-CoA (module M00741, complete in this genome)]
Step 1: Propanoyl-CoA => (S)-Methylmalonyl-CoA. ATP + Propanoyl-CoA + HCO3- <=> ADP + Orthophosphate + (S)-Methylmalonyl-CoA (R01859, EC 6.4.1.3). Catalysed by propionyl-CoA carboxylase alpha subunit: CMV14_01100; propionyl-CoA carboxylase beta subunit: CMV14_01125.
Step 2: (S)-Methylmalonyl-CoA <=> (R)-Methylmalonyl-CoA. (R)-Methylmalonyl-CoA <=> (S)-Methylmalonyl-CoA (R02765, EC 5.1.99.1). Catalysed by methylmalonyl-CoA/ethylmalonyl-CoA epimerase: mce (CMV14_01115).
Step 3: (R)-Methylmalonyl-CoA <=> Succinyl-CoA (R00833, EC 5.4.99.2). Catalysed by methylmalonyl-CoA mutase: CMV14_01110.

[Leucine degradation, leucine => acetoacetate + acetyl-CoA (module M00036, partly present)]
Step 1: L-Leucine <=> 4-Methyl-2-oxopentanoate. L-Leucine + 2-Oxoglutarate <=> 4-Methyl-2-oxopentanoate + L-Glutamate (R01090, EC 2.6.1.42). Catalysed by branched-chain amino acid aminotransferase: CMV14_06565.
Step 2: 4-Methyl-2-oxopentanoate + Enzyme N6-(lipoyl)lysine => [Dihydrolipoyllysine-residue (2-methylpropanoyl)transferase] S-(3-methylbutanoyl)dihydrolipoyllysine. 4-Methyl-2-oxopentanoate + Thiamin diphosphate <=> 3-Methyl-1-hydroxybutyl-ThPP + CO2 (R07601, EC 1.2.4.4). Catalysed by 2-oxoisovalerate dehydrogenase E1 component subunit alpha: CMV14_04270; 2-oxoisovalerate dehydrogenase E1 component subunit beta: CMV14_04275; 2-oxoisovalerate dehydrogenase E1 component: CMV14_10075, CMV14_16810. Then: 3-Methyl-1-hydroxybutyl-ThPP + Enzyme N6-(lipoyl)lysine <=> [Dihydrolipoyllysine-residue (2-methylpropanoyl)transferase] S-(3-methylbutanoyl)dihydrolipoyllysine + Thiamin diphosphate (R07602, EC 1.2.4.4). Catalysed by 2-oxoisovalerate dehydrogenase E1 component subunit alpha: CMV14_04270; 2-oxoisovalerate dehydrogenase E1 component subunit beta: CMV14_04275; 2-oxoisovalerate dehydrogenase E1 component: CMV14_10075, CMV14_16810.
Step 3: [Dihydrolipoyllysine-residue (2-methylpropanoyl)transferase] S-(3-methylbutanoyl)dihydrolipoyllysine => 3-Methylbutanoyl-CoA + Enzyme N6-(dihydrolipoyl)lysine. 3-Methylbutanoyl-CoA + Enzyme N6-(dihydrolipoyl)lysine <=> CoA + [Dihydrolipoyllysine-residue (2-methylpropanoyl)transferase] S-(3-methylbutanoyl)dihydrolipoyllysine (R04097, EC 2.3.1.168). Catalysed by 2-oxoisovalerate dehydrogenase E2 component (dihydrolipoyl transacylase): CMV14_04280.
Step 4: Enzyme N6-(dihydrolipoyl)lysine => Enzyme N6-(lipoyl)lysine. Enzyme N6-(dihydrolipoyl)lysine + NAD+ <=> Enzyme N6-(lipoyl)lysine + NADH + H+ (R07618, EC 1.8.1.4). Catalysed by dihydrolipoyl dehydrogenase: lpdA (CMV14_07915), lpdA (CMV14_08450).
Step 5: From the product of step 3: 3-Methylbutanoyl-CoA => 3-Methylcrotonyl-CoA. 3-Methylbutanoyl-CoA + FAD <=> 3-Methylcrotonyl-CoA + FADH2 (R04095, EC 1.3.8.4, 1.3.8.7). Catalysed by acyl-CoA dehydrogenase: CMV14_03880, CMV14_04045, CMV14_04075, CMV14_09680, CMV14_10080, CMV14_10105, CMV14_10200, CMV14_18925, CMV14_19035, CMV14_19945, CMV14_19960, CMV14_20275, CMV14_20770, CMV14_20800; isovaleryl-CoA dehydrogenase: CMV14_04175.
Step 6: 3-Methylcrotonyl-CoA => 3-Methylglutaconyl-CoA. ATP + 3-Methylcrotonyl-CoA + HCO3- <=> ADP + Orthophosphate + 3-Methylglutaconyl-CoA (R04138, EC 6.4.1.4). Catalysed by 3-methylcrotonyl-CoA carboxylase alpha subunit: CMV14_04165; 3-methylcrotonyl-CoA carboxylase beta subunit: CMV14_04170.
Step 7: 3-Methylglutaconyl-CoA <=> (S)-3-Hydroxy-3-methylglutaryl-CoA. Reaction R02085. No gene is listed for this step.
Step 8: (S)-3-Hydroxy-3-methylglutaryl-CoA => Acetoacetate. (S)-3-Hydroxy-3-methylglutaryl-CoA <=> Acetyl-CoA + Acetoacetate (R01360, EC 4.1.3.4). Catalysed by hydroxymethylglutaryl-CoA lyase: CMV14_03730.

[Further reactions]
* L-Leucine <=> 4-Methyl-2-oxopentanoate. L-Leucine + H2O + NAD+ <=> 4-Methyl-2-oxopentanoate + Ammonia + NADH + H+ (R01088, EC 1.4.1.9). Catalysed by leucine dehydrogenase: CMV14_20960.
* 3-Methyl-2-oxobutanoic acid + Thiamin diphosphate => 2-Methyl-1-hydroxypropyl-ThPP. 3-Methyl-2-oxobutanoic acid + Thiamin diphosphate <=> 2-Methyl-1-hydroxypropyl-ThPP + CO2 (R07599, EC 1.2.4.4). Catalysed by 2-oxoisovalerate dehydrogenase E1 component subunit alpha: CMV14_04270; 2-oxoisovalerate dehydrogenase E1 component subunit beta: CMV14_04275; 2-oxoisovalerate dehydrogenase E1 component: CMV14_10075, CMV14_16810.
* 2-Methyl-1-hydroxypropyl-ThPP + Enzyme N6-(lipoyl)lysine <=> [Dihydrolipoyllysine-residue (2-methylpropanoyl)transferase] S-(2-methylpropanoyl)dihydrolipoyllysine + Thiamin diphosphate (R07600, EC 1.2.4.4). Catalysed by 2-oxoisovalerate dehydrogenase E1 component subunit alpha: CMV14_04270; 2-oxoisovalerate dehydrogenase E1 component subunit beta: CMV14_04275; 2-oxoisovalerate dehydrogenase E1 component: CMV14_10075, CMV14_16810.
* (S)-3-Methyl-2-oxopentanoic acid + Thiamin diphosphate => 2-Methyl-1-hydroxybutyl-ThPP. (S)-3-Methyl-2-oxopentanoic acid + Thiamin diphosphate <=> 2-Methyl-1-hydroxybutyl-ThPP + CO2 (R07603, EC 1.2.4.4). Catalysed by 2-oxoisovalerate dehydrogenase E1 component subunit alpha: CMV14_04270; 2-oxoisovalerate dehydrogenase E1 component subunit beta: CMV14_04275; 2-oxoisovalerate dehydrogenase E1 component: CMV14_10075, CMV14_16810.
* Enzyme N6-(lipoyl)lysine + 2-Methyl-1-hydroxybutyl-ThPP => [Dihydrolipoyllysine-residue (2-methylpropanoyl)transferase] S-(2-methylbutanoyl)dihydrolipoyllysine + Thiamin diphosphate. 2-Methyl-1-hydroxybutyl-ThPP + Enzyme N6-(lipoyl)lysine <=> [Dihydrolipoyllysine-residue (2-methylpropanoyl)transferase] S-(2-methylbutanoyl)dihydrolipoyllysine + Thiamin diphosphate (R07604, EC 1.2.4.4). Catalysed by 2-oxoisovalerate dehydrogenase E1 component subunit alpha: CMV14_04270; 2-oxoisovalerate dehydrogenase E1 component subunit beta: CMV14_04275; 2-oxoisovalerate dehydrogenase E1 component: CMV14_10075, CMV14_16810.
* [Dihydrolipoyllysine-residue (2-methylpropanoyl)transferase] S-(2-methylbutanoyl)dihydrolipoyllysine => (S)-2-Methylbutanoyl-CoA + Enzyme N6-(dihydrolipoyl)lysine. (S)-2-Methylbutanoyl-CoA + Enzyme N6-(dihydrolipoyl)lysine <=> CoA + [Dihydrolipoyllysine-residue (2-methylpropanoyl)transferase] S-(2-methylbutanoyl)dihydrolipoyllysine (R03174, EC 2.3.1.168). Catalysed by 2-oxoisovalerate dehydrogenase E2 component (dihydrolipoyl transacylase): CMV14_04280.
* (S)-2-Methylbutanoyl-CoA => 2-Methylbut-2-enoyl-CoA. (S)-2-Methylbutanoyl-CoA + Acceptor <=> 2-Methylbut-2-enoyl-CoA + Reduced acceptor (R03172, EC 1.3.8.7). Catalysed by acyl-CoA dehydrogenase: CMV14_03880, CMV14_04045, CMV14_04075, CMV14_09680, CMV14_10080, CMV14_10105, CMV14_10200, CMV14_18925, CMV14_19035, CMV14_19945, CMV14_19960, CMV14_20275, CMV14_20770, CMV14_20800.
* 2-Methylbut-2-enoyl-CoA => (2S,3S)-3-Hydroxy-2-methylbutanoyl-CoA. (2S,3S)-3-Hydroxy-2-methylbutanoyl-CoA <=> 2-Methylbut-2-enoyl-CoA + H2O (R04204, EC 4.2.1.17). Catalysed by enoyl-CoA hydratase: CMV14_14270, CMV14_19555.
* 2-Methylacetoacetyl-CoA => Propanoyl-CoA + Acetyl-CoA. Propanoyl-CoA + Acetyl-CoA <=> CoA + 2-Methylacetoacetyl-CoA (R00927, EC 2.3.1.16). Catalysed by acetyl-CoA acyltransferase: CMV14_07550, CMV14_18865, CMV14_23050.
* Acetyl-CoA <=> Acetoacetyl-CoA. 2 Acetyl-CoA <=> CoA + Acetoacetyl-CoA (R00238, EC 2.3.1.16, 2.3.1.9). Catalysed by acetyl-CoA C-acetyltransferase: CMV14_07550, CMV14_18865, CMV14_01120, CMV14_03740, CMV14_03855, CMV14_04645, CMV14_05700, CMV14_05955, CMV14_07235, CMV14_08150, CMV14_10040, CMV14_14170, CMV14_19505, CMV14_20710; acetyl-CoA acyltransferase: CMV14_07550, CMV14_18865, CMV14_23050.
* [Dihydrolipoyllysine-residue (2-methylpropanoyl)transferase] S-(2-methylpropanoyl)dihydrolipoyllysine => 2-Methylpropanoyl-CoA + Enzyme N6-(dihydrolipoyl)lysine. 2-Methylpropanoyl-CoA + Enzyme N6-(dihydrolipoyl)lysine <=> CoA + [Dihydrolipoyllysine-residue (2-methylpropanoyl)transferase] S-(2-methylpropanoyl)dihydrolipoyllysine (R02662, EC 2.3.1.168). Catalysed by 2-oxoisovalerate dehydrogenase E2 component (dihydrolipoyl transacylase): CMV14_04280.
* 2-Methylpropanoyl-CoA => 2-Methylprop-2-enoyl-CoA. 2-Methylpropanoyl-CoA + Acceptor <=> 2-Methylprop-2-enoyl-CoA + Reduced acceptor (R02661, EC 1.3.8.7). Catalysed by acyl-CoA dehydrogenase: CMV14_03880, CMV14_04045, CMV14_04075, CMV14_09680, CMV14_10080, CMV14_10105, CMV14_10200, CMV14_18925, CMV14_19035, CMV14_19945, CMV14_19960, CMV14_20275, CMV14_20770, CMV14_20800.
* 2-Methylprop-2-enoyl-CoA => (S)-3-Hydroxyisobutyryl-CoA. 2-Methylprop-2-enoyl-CoA + H2O <=> (S)-3-Hydroxyisobutyryl-CoA (R04224, EC 4.2.1.17). Catalysed by enoyl-CoA hydratase: CMV14_14270, CMV14_19555.
* (S)-3-Hydroxyisobutyrate <=> (S)-Methylmalonate semialdehyde. (S)-3-Hydroxyisobutyrate + NAD+ <=> (S)-Methylmalonate semialdehyde + NADH + H+ (R05066, EC 1.1.1.31). Catalysed by 3-hydroxyisobutyrate dehydrogenase: mmsB (CMV14_14265).
* (S)-Methylmalonate semialdehyde => Methylmalonate. (S)-Methylmalonate semialdehyde + NAD+ + H2O <=> Methylmalonate + NADH + H+ (R03869, EC 1.2.1.3). Catalysed by aldehyde dehydrogenase (NAD+): CMV14_05915, CMV14_08190, CMV14_09730, CMV14_09895, CMV14_09970, CMV14_16900, CMV14_20795.
* Methylmalonate => (R)-Methylmalonyl-CoA. Methylmalonate + CoA + ATP <=> (R)-Methylmalonyl-CoA + AMP + Diphosphate (R03383, EC 6.2.1.-). Catalysed by malonyl-CoA/methylmalonyl-CoA synthetase: CMV14_00280.
* 3-Methylcrotonyl-CoA <=> 3-Hydroxyisovaleryl-CoA. 3-Hydroxyisovaleryl-CoA <=> 3-Methylcrotonyl-CoA + H2O (R04137, EC 4.2.1.17). Catalysed by enoyl-CoA hydratase: CMV14_14270, CMV14_19555.
* Acetoacetate <=> Acetoacetyl-CoA. Succinyl-CoA + Acetoacetate <=> Succinate + Acetoacetyl-CoA (R00410, EC 2.8.3.5). Catalysed by 3-oxoacid CoA-transferase subunit A: CMV14_03530, CMV14_03750, CMV14_19645; 3-oxoacid CoA-transferase subunit B: CMV14_03535, CMV14_03755, CMV14_19650.
* L-Valine <=> 3-Methyl-2-oxobutanoic acid. L-Valine + 2-Oxoglutarate <=> 3-Methyl-2-oxobutanoic acid + L-Glutamate (R01214, EC 2.6.1.42). Catalysed by branched-chain amino acid aminotransferase: CMV14_06565.
* L-Valine <=> 3-Methyl-2-oxobutanoic acid. L-Valine + H2O + NAD+ <=> 3-Methyl-2-oxobutanoic acid + Ammonia + NADH + H+ (R01434, EC 1.4.1.9). Catalysed by leucine dehydrogenase: CMV14_20960.
* 2-Methyl-3-oxopropanoate => Propanoyl-CoA. 2-Methyl-3-oxopropanoate + CoA + NAD+ <=> Propanoyl-CoA + CO2 + NADH + H+ (R00922, EC 1.2.1.27). Catalysed by malonate-semialdehyde dehydrogenase (acetylating) / methylmalonate-semialdehyde dehydrogenase: mmsA (CMV14_14290), mmsA (CMV14_16115).
* L-Isoleucine <=> (S)-3-Methyl-2-oxopentanoic acid. L-Isoleucine + 2-Oxoglutarate <=> (S)-3-Methyl-2-oxopentanoic acid + L-Glutamate (R02199, EC 2.6.1.42). Catalysed by branched-chain amino acid aminotransferase: CMV14_06565.
* L-3-Aminoisobutanoate <=> (S)-Methylmalonate semialdehyde. L-Alanine + (S)-Methylmalonate semialdehyde <=> Pyruvate + L-3-Aminoisobutanoate (R04187, EC 2.6.1.18). Catalysed by beta-alanine--pyruvate transaminase: CMV14_19080, CMV14_19350.

[Modules complete in this genome]
* Propanoyl-CoA metabolism, propanoyl-CoA => succinyl-CoA (M00741)
